Pentose phosphate pathway - Thermotomaculum hydrothermale
KEGG pathway thyd00030
Organism: Thermotomaculum hydrothermale (Prokaryotes > Bacteria > Acidobacteriota > Thermotomaculum)
Derived from the reference map by orthology, which does not show that the pathway is active here.
Class: Metabolism > Carbohydrate metabolism

Pentose phosphate pathway, non-oxidative phase, fructose-6P => ribose-5P (module M00007, complete in this genome):
1. D-Fructose 6-phosphate + D-Glyceraldehyde 3-phosphate <=> D-Erythrose 4-phosphate + D-Xylulose 5-phosphate (R01067, EC 2.2.1.1). Catalysed by transketolase: TTHT_2237, TTHT_2239.
2. D-Erythrose 4-phosphate + D-Fructose 6-phosphate <=> Sedoheptulose 7-phosphate + D-Glyceraldehyde 3-phosphate. Sedoheptulose 7-phosphate + D-Glyceraldehyde 3-phosphate <=> D-Erythrose 4-phosphate + D-Fructose 6-phosphate (R08575, EC 2.2.1.2). Catalysed by transaldolase: talA (TTHT_2059).
3. Sedoheptulose 7-phosphate + D-Glyceraldehyde 3-phosphate <=> D-Ribose 5-phosphate + D-Xylulose 5-phosphate (R01641, EC 2.2.1.1). Catalysed by transketolase: TTHT_2237, TTHT_2239.
4. D-Xylulose 5-phosphate <=> D-Ribulose 5-phosphate. D-Ribulose 5-phosphate <=> D-Xylulose 5-phosphate (R01529, EC 5.1.3.1). Catalysed by ribulose-phosphate 3-epimerase: rpe (TTHT_1697).
5. D-Ribulose 5-phosphate <=> D-Ribose 5-phosphate. Reaction R01056. No gene is listed for this step.

Pentose phosphate pathway (Pentose phosphate cycle) (module M00004, partly present):
1. beta-D-Glucose 6-phosphate => D-Glucono-1,5-lactone 6-phosphate. Reaction R02736 or R10907. No gene is listed for this step.
2. D-Glucono-1,5-lactone 6-phosphate => 6-Phospho-D-gluconate. Reaction R02035. No gene is listed for this step.
3. 6-Phospho-D-gluconate => D-Ribulose 5-phosphate. Reaction R01528 or R10221. No gene is listed for this step.
4. D-Ribulose 5-phosphate <=> D-Xylulose 5-phosphate. Reaction R01529 (rpe), as in step 4 of module M00007.
5. From the product of step 3: D-Ribulose 5-phosphate <=> D-Ribose 5-phosphate. Reaction R01056. No gene is listed for this step.
6. D-Ribose 5-phosphate + D-Xylulose 5-phosphate <=> Sedoheptulose 7-phosphate + D-Glyceraldehyde 3-phosphate. Reaction R01641 (TTHT_2237, TTHT_2239), as in step 3 of module M00007.
7. Sedoheptulose 7-phosphate + D-Glyceraldehyde 3-phosphate <=> D-Erythrose 4-phosphate + D-Fructose 6-phosphate. Reaction R08575 (talA), as in step 2 of module M00007.
8. D-Erythrose 4-phosphate + D-Xylulose 5-phosphate <=> D-Fructose 6-phosphate + D-Glyceraldehyde 3-phosphate. Reaction R01067 (TTHT_2237, TTHT_2239), as in step 1 of module M00007.
9. D-Fructose 6-phosphate <=> alpha-D-Glucose 6-phosphate. alpha-D-Glucose 6-phosphate <=> D-Fructose 6-phosphate (R13199, EC 5.3.1.9). Catalysed by glucose-6-phosphate isomerase: pgi (TTHT_0502).
10. alpha-D-Glucose 6-phosphate <=> beta-D-Glucose 6-phosphate (R02739, EC 5.3.1.9). Catalysed by glucose-6-phosphate isomerase: pgi.

Further reactions:
* D-Fructose 6-phosphate => D-Fructose 1,6-bisphosphate. ATP + D-Fructose 6-phosphate <=> ADP + D-Fructose 1,6-bisphosphate (R00756, EC 2.7.1.11). Catalysed by ATP-dependent phosphofructokinase / diphosphate-dependent phosphofructokinase: pfkA (TTHT_0690).
* D-Fructose 1,6-bisphosphate <=> D-Glyceraldehyde 3-phosphate. D-Fructose 1,6-bisphosphate <=> Glycerone phosphate + D-Glyceraldehyde 3-phosphate (R01068, EC 4.1.2.13). Catalysed by fructose-bisphosphate aldolase, class I: fbaB (TTHT_2243).
* D-Ribose 5-phosphate <=> 5-Phospho-alpha-D-ribose 1-diphosphate. ATP + D-Ribose 5-phosphate <=> AMP + 5-Phospho-alpha-D-ribose 1-diphosphate (R01049, EC 2.7.6.1). Catalysed by ribose-phosphate pyrophosphokinase: prsA (TTHT_0676).
* D-Fructose 6-phosphate <=> D-Fructose 1,6-bisphosphate. Diphosphate + D-Fructose 6-phosphate <=> Orthophosphate + D-Fructose 1,6-bisphosphate (R00764, EC 2.7.1.90). Catalysed by ATP-dependent phosphofructokinase / diphosphate-dependent phosphofructokinase: pfkA.
* D-Fructose 1,6-bisphosphate => D-Fructose 6-phosphate. D-Fructose 1,6-bisphosphate + H2O <=> D-Fructose 6-phosphate + Orthophosphate (R00762, EC 3.1.3.11). Catalysed by fructose-1,6-bisphosphatase II / sedoheptulose-1,7-bisphosphatase: glpX (TTHT_1694).
* alpha-D-Glucose 6-phosphate <=> beta-D-Fructose 6-phosphate (R02740, EC 5.3.1.9). Catalysed by glucose-6-phosphate isomerase: pgi.
* D-Glycerate => 2-Phospho-D-glycerate. D-Glycerate + ATP <=> 2-Phospho-D-glycerate + ADP (R08572, EC 2.7.1.165). Catalysed by glycerate 2-kinase: ttuD (TTHT_0209).
* alpha-D-Ribose 1-phosphate <=> D-Ribose 5-phosphate (R01057, EC 5.4.2.2, 5.4.2.7). Catalysed by phosphopentomutase: deoB (TTHT_0109); phosphomannomutase / phosphoglucomutase: TTHT_0022.
* 2-Deoxy-D-ribose 1-phosphate <=> 2-Deoxy-D-ribose 5-phosphate (R02749, EC 5.4.2.7). Catalysed by phosphopentomutase: deoB.
* 2-Deoxy-D-ribose 5-phosphate <=> D-Glyceraldehyde 3-phosphate. 2-Deoxy-D-ribose 5-phosphate <=> D-Glyceraldehyde 3-phosphate + Acetaldehyde (R01066, EC 4.1.2.4). Catalysed by deoxyribose-phosphate aldolase: deoC (TTHT_2050).

Other genes on the map:
* TTHT_1615: ribose 5-phosphate isomerase
* TTHT_2053: ribose 5-phosphate isomerase

Modules complete in this genome:
* PRPP biosynthesis, ribose-5P => PRPP (M00005)
* Pentose phosphate pathway, non-oxidative phase, fructose-6P => ribose-5P (M00007)
